PpGpp biosynthesis in Nocardioides terrae

Class: Purine metabolism. Proteins placed by automatic annotation (unreviewed entries).

Sub-pathway: ppGpp from GTP
Step 1 of 2: GTP diphosphokinase (EC 2.7.6.5). Genes: SAMN04487968_11156 (A0A1I1LWN9)
  GTP + ATP = guanosine 3'-diphosphate 5'-triphosphate + AMP [RHEA:22088]
